# Carbohydrate metabolism > starch metabolism > biosynthesis > plastidial phosphoglucose isomerase

Organism: Medicago truncatula
Source: MapMan bin assignment (PLAZA 5.0)

Genes assigned to this bin (1):
- Medtr5g065880

Identifier: 3.2.2.1
Parent bin: Carbohydrate metabolism > starch metabolism > biosynthesis
